Organism: [Collinsella] massiliensis. Proteins placed by automatic annotation (unreviewed entries).

Member: beta-ketoacyl-[acyl-carrier-protein] synthase III (EC 2.3.1.180). Genes: fabH (B5G02_09450, A0A1Y3XGW5)
  malonyl-[ACP] + acetyl-CoA + H(+) = 3-oxobutanoyl-[ACP] + CO2 + CoA [RHEA:12080]
Member: 3-oxoacyl-[acyl-carrier-protein] reductase (EC 1.1.1.100). Genes: B5G02_09470 (A0A1Y3XNR2)
  a (3R)-hydroxyacyl-[ACP] + NADP(+) = a 3-oxoacyl-[ACP] + NADPH + H(+) [RHEA:17397]
Member: beta-ketoacyl-[acyl-carrier-protein] synthase I (EC 2.3.1.41); beta-ketoacyl-[acyl-carrier-protein] synthase II (EC 2.3.1.179). Genes: B5G02_09475 (A0A1Y3XRT2)
  a fatty acyl-[ACP] + malonyl-[ACP] + H(+) = a 3-oxoacyl-[ACP] + holo-[ACP] + CO2 [RHEA:22836]
  (9Z)-hexadecenoyl-[ACP] + malonyl-[ACP] + H(+) = 3-oxo-(11Z)-octadecenoyl-[ACP] + holo-[ACP] + CO2 [RHEA:55040]
Other members. Genes: B5G02_09480 (A0A1Y3XI35), acpP (B5G02_04310, A0A1Y3Y0S5)

Pathway: fatty acid biosynthesis (lipid metabolism) in [Collinsella] massiliensis.
